A KEGG organism pathway
Organism: Terribacillus saccharophilus (Prokaryotes > Bacteria > Bacilli > Terribacillus)
The steps and any description are KEGG's general ones. This genome's genes are matched to them by orthology.

## Reactions
D-Glucose 1-phosphate => UDP-glucose. UTP + D-Glucose 1-phosphate <=> Diphosphate + UDP-glucose (R00289, EC 2.7.7.9). Catalysed by UTP--glucose-1-phosphate uridylyltransferase: GZ22_15695.
D-Glucose 1-phosphate <=> D-Glucose 6-phosphate (R08639, EC 5.4.2.2). Catalysed by phosphoglucomutase: GZ22_15000.
D-Glucose => D-Glucose 6-phosphate. ATP + D-Glucose <=> ADP + D-Glucose 6-phosphate (R00299, EC 2.7.1.2). Catalysed by glucokinase: GZ22_09170.
D-Glucose 6-phosphate <=> D-Fructose 6-phosphate (R00771, EC 5.3.1.9). Catalysed by glucose-6-phosphate isomerase: GZ22_17465.
alpha,alpha'-Trehalose 6-phosphate => D-Glucose + D-Glucose 6-phosphate. H2O + alpha,alpha'-Trehalose 6-phosphate <=> D-Glucose + D-Glucose 6-phosphate (R00837, EC 3.2.1.93). Catalysed by trehalose-6-phosphate hydrolase: GZ22_01210.
alpha,alpha-Trehalose => alpha,alpha'-Trehalose 6-phosphate. alpha,alpha-Trehalose + Protein N(pi)-phospho-L-histidine <=> alpha,alpha'-Trehalose 6-phosphate + Protein histidine (R02780, EC 2.7.1.201). Catalysed by sugar PTS system EIIA component: GZ22_16510; trehalose PTS system EIIBC or EIIBCA component: GZ22_01205.
Cellobiose => D-Glucose. Cellobiose + H2O <=> 2 D-Glucose (R00306, EC 3.2.1.21). Catalysed by beta-glucosidase: GZ22_07910, GZ22_16125.
Cellobiose => 6-Phospho-beta-D-glucosyl-(1,4)-D-glucose. Protein N(pi)-phospho-L-histidine + Cellobiose <=> Protein histidine + 6-Phospho-beta-D-glucosyl-(1,4)-D-glucose (R11172, EC 2.7.1.205). Catalysed by cellobiose PTS system EIIA component: GZ22_15960, GZ22_16100; cellobiose PTS system EIIB component: GZ22_15955, GZ22_16090; cellobiose PTS system EIIC component: GZ22_04330, GZ22_15965, GZ22_16095.
6-Phospho-beta-D-glucosyl-(1,4)-D-glucose => D-Glucose 6-phosphate + D-Glucose. 6-Phospho-beta-D-glucosyl-(1,4)-D-glucose + H2O <=> D-Glucose + D-Glucose 6-phosphate (R00839, EC 3.2.1.86). Catalysed by 6-phospho-beta-glucosidase: GZ22_12030; 6-phospho-beta-glucosidase: GZ22_00670, GZ22_00835, GZ22_02535, GZ22_03275, GZ22_13035, GZ22_13895, GZ22_15820, GZ22_15970.
Cellodextrin => Cellobiose + D-Glucose. Cellodextrin + (n-2) H2O <=> (n-2) D-Glucose + Cellobiose (R02887, EC 3.2.1.21). Catalysed by beta-glucosidase: GZ22_07910, GZ22_16125.
Maltose => Maltose 6'-phosphate. Protein N(pi)-phospho-L-histidine + Maltose <=> Protein histidine + Maltose 6'-phosphate (R04111, EC 2.7.1.208). Catalysed by sugar PTS system EIIA component: GZ22_16510.
Dextrin => D-Glucose. Dextrin + H2O <=> D-Glucose + Dextrin (R01791, EC 3.2.1.10). Catalysed by oligo-1,6-glucosidase: GZ22_12780.
Sucrose => D-Glucose + D-Fructose. Sucrose + H2O <=> D-Fructose + D-Glucose (R00801, EC 3.2.1.10). Catalysed by oligo-1,6-glucosidase: GZ22_12780.
D-Fructose => D-Fructose 6-phosphate. ATP + D-Fructose <=> ADP + D-Fructose 6-phosphate (R00760, EC 2.7.1.4). Catalysed by fructokinase: GZ22_15625.
Sucrose => Sucrose 6-phosphate. Sucrose + Protein N(pi)-phospho-L-histidine <=> Sucrose 6-phosphate + Protein histidine (R00811, EC 2.7.1.211). Catalysed by sucrose PTS system EIIBCA or EIIBC component: GZ22_16270.
Isomaltose => D-Glucose. Isomaltose + H2O <=> alpha-D-Glucose + D-Glucose (R01718, EC 3.2.1.10). Catalysed by oligo-1,6-glucosidase: GZ22_12780.
Sucrose => Levan + D-Glucose. D-Glucose + Levan <=> Sucrose + Levan (R05140, EC 2.4.1.10). Catalysed by levansucrase: GZ22_13470.
Levan <=> Levanbiose (R11311, EC 3.2.1.65). Catalysed by levanase: GZ22_13475.
beta-D-Glucoside => D-Glucose. beta-D-Glucoside + H2O <=> D-Glucose + ROH (R03527, EC 3.2.1.21). Catalysed by beta-glucosidase: GZ22_07910, GZ22_16125.

The pathway described above: Starch and sucrose metabolism - Terribacillus saccharophilus
KEGG pathway tap00500
Class: Metabolism > Carbohydrate metabolism
